# Homologous recombination - Candidatus Moanibacter tarae
KEGG pathway mtar03440
Organism: Candidatus Moanibacter tarae (Prokaryotes > Bacteria > Verrucomicrobiota > Moanibacter)
Derived from the reference map by orthology, which does not show that the pathway is active here.
Class: Genetic Information Processing > Replication and repair

Homologous recombination (HR) is essential for the accurate repair of DNA double-strand breaks (DSBs), potentially lethal lesions. HR takes place in the late S-G2 phase of the cell cycle and involves the generation of a single-stranded region of DNA, followed by strand invasion, formation of a Holliday junction, DNA synthesis using the intact strand as a template, branch migration and resolution. It is investigated that RecA/Rad51 family proteins play a central role. The breast cancer susceptibility protein Brca2 and the RecQ helicase BLM (Bloom syndrome mutated) are tumor suppressors that maintain genome integrity, at least in part, through HR.

Genes:
* recJ (DF168_02085): Single-stranded-DNA-specific exonuclease RecJ [K07462; EC 3.1.-.-]
* ssb (DF168_02219): Single-stranded DNA-binding protein [K03111]
* recF (DF168_01152): DNA replication and repair protein RecF [K03629]
* recR (DF168_01587): Recombination protein RecR [K06187]
* recA (DF168_01982): Protein RecA [K03553]
* polA (DF168_01776): DNA polymerase I [K02335; EC 2.7.7.7]
* ruvA (DF168_00861): Holliday junction ATP-dependent DNA helicase RuvA [K03550]
* ruvB (DF168_01084): Holliday junction ATP-dependent DNA helicase RuvB [K03551; EC 5.6.2.4]
* ruvC (DF168_01151): Crossover junction endodeoxyribonuclease RuvC [K01159; EC 3.1.21.10]
* recD2 (DF168_01064): ATP-dependent RecD-like DNA helicase [K03581; EC 3.1.11.5]
* dnaE (DF168_00512): DNA polymerase III subunit alpha [K02337; EC 2.7.7.7]
* dnaN (DF168_01998): Beta sliding clamp [K02338; EC 2.7.7.7]
* dnaX_1 (DF168_01057): DNA polymerase III subunit tau [K02343; EC 2.7.7.7]
* dnaX_2 (DF168_01170): DNA polymerase III subunit tau [K02343; EC 2.7.7.7]
* priA (DF168_01790): Primosomal protein N' [K04066; EC 5.6.2.4]
